Biotin metabolism - Pyrenophora teres
KEGG pathway pte00780
Organism: Pyrenophora teres (Eukaryotes > Fungi > Ascomycetes > Dothideomycetes)
Derived from the reference map by orthology, which does not show that the pathway is active here.
Class: Metabolism > Metabolism of cofactors and vitamins

[Biotin biosynthesis, pimeloyl-ACP/CoA => biotin (module M00123, complete in this genome)]
1) Pimeloyl-[acyl-carrier protein] => 8-Amino-7-oxononanoate. Pimeloyl-[acyl-carrier protein] + L-Alanine <=> 8-Amino-7-oxononanoate + Acyl-carrier protein + CO2 (R10124, EC 2.3.1.47). Catalysed by 8-amino-7-oxononanoate synthase: PTT_09828, PTT_18504.
2) New starting compound: Pimeloyl-CoA => 8-Amino-7-oxononanoate. Pimeloyl-CoA + L-Alanine <=> 8-Amino-7-oxononanoate + CoA + CO2 (R03210, EC 2.3.1.47). Catalysed by 8-amino-7-oxononanoate synthase: PTT_09828, PTT_18504.
3) 8-Amino-7-oxononanoate => 7,8-Diaminononanoate. S-Adenosyl-L-methionine + 8-Amino-7-oxononanoate <=> S-Adenosyl-4-methylthio-2-oxobutanoate + 7,8-Diaminononanoate (R03231, EC 2.6.1.62). Catalysed by bifunctional dethiobiotin synthetase / spermidine---8-amino-7-oxononanoate transaminase: PTT_18503.
4) 7,8-Diaminononanoate => Dethiobiotin. ATP + 7,8-Diaminononanoate + CO2 <=> ADP + Orthophosphate + Dethiobiotin (R03182, EC 6.3.3.3). Catalysed by bifunctional dethiobiotin synthetase / spermidine---8-amino-7-oxononanoate transaminase: PTT_18503.
5) Dethiobiotin => Biotin. Dethiobiotin + Sulfur donor + 2 S-Adenosyl-L-methionine + 2 e- + 2 H+ <=> Biotin + 2 L-Methionine + 2 5'-Deoxyadenosine (R01078, EC 2.8.1.6). Catalysed by biotin synthase: PTT_18505.

[Further reactions]
* Malonyl-[acp] methyl ester => 3-Ketoglutaryl-[acp] methyl ester. Malonyl-[acp] methyl ester + Malonyl-[acyl-carrier protein] <=> 3-Ketoglutaryl-[acp] methyl ester + CO2 + Acyl-carrier protein (R10115, EC 2.3.1.179). Catalysed by 3-oxoacyl-[acyl-carrier-protein] synthase II: PTT_06903.
* 3-Ketoglutaryl-[acp] methyl ester => 3-Hydroxyglutaryl-[acp] methyl ester. 3-Ketoglutaryl-[acp] methyl ester + NADPH + H+ <=> 3-Hydroxyglutaryl-[acp] methyl ester + NADP+ (R10116, EC 1.1.1.100). Catalysed by 3-oxoacyl-[acyl-carrier protein] reductase: PTT_09583, PTT_13442, PTT_16085, PTT_16805.
* Glutaryl-[acp] methyl ester => 3-Ketopimeloyl-[acp] methyl ester. Glutaryl-[acp] methyl ester + Malonyl-[acyl-carrier protein] <=> 3-Ketopimeloyl-[acp] methyl ester + CO2 + Acyl-carrier protein (R10119, EC 2.3.1.179). Catalysed by 3-oxoacyl-[acyl-carrier-protein] synthase II: PTT_06903.
* 3-Ketopimeloyl-[acp] methyl ester => 3-Hydroxypimeloyl-[acp] methyl ester. 3-Ketopimeloyl-[acp] methyl ester + NADPH + H+ <=> 3-Hydroxypimeloyl-[acp] methyl ester + NADP+ (R10120, EC 1.1.1.100). Catalysed by 3-oxoacyl-[acyl-carrier protein] reductase: PTT_09583, PTT_13442, PTT_16085, PTT_16805.
* 8-Amino-7-(carboxyamino)nonanoate => Dethiobiotin. 8-Amino-7-(carboxyamino)nonanoate + ATP <=> Dethiobiotin + ADP + Orthophosphate (R12934, EC 6.3.3.3). Catalysed by bifunctional dethiobiotin synthetase / spermidine---8-amino-7-oxononanoate transaminase: PTT_18503.
* 8-Amino-7-oxononanoate => 7,8-Diaminononanoate. Spermidine + 8-Amino-7-oxononanoate <=> N-(3-Aminopropyl)-4-aminobutanal + 7,8-Diaminononanoate (R13517, EC 2.6.1.127). Catalysed by bifunctional dethiobiotin synthetase / spermidine---8-amino-7-oxononanoate transaminase: PTT_18503.
* Biotin => Biotinyl-5'-AMP. ATP + Biotin <=> Diphosphate + Biotinyl-5'-AMP (R01074, EC 6.3.4.10, 6.3.4.11, 6.3.4.15, 6.3.4.9). Catalysed by biotin---protein ligase: PTT_11266.
* Biotinyl-5'-AMP => Holo-[carboxylase]. Biotinyl-5'-AMP + Apo-[carboxylase] <=> AMP + Holo-[carboxylase] (R05145, EC 6.3.4.10, 6.3.4.11, 6.3.4.15, 6.3.4.9). Catalysed by biotin---protein ligase: PTT_11266.

[Modules complete in this genome]
* Biotin biosynthesis, pimeloyl-ACP/CoA => biotin (M00123)
